Clusters of the STRING functional association network
Organism: Streptomyces canus
Each line gives the genes, then the name.

KUN73981.1, KUN73674.1, KUN73675.1, KUN69280.1, KUN69348.1, KUN69281.1, KUN69282.1 -> Mixed, incl. Amino acid ABC transporter, permease protein, 3-TM domain, and Solute-binding protein family 3, conserved site
KUN59051.1, KUN59052.1, KUN59053.1, KUN56076.1, KUN56078.1, KUN56079.1 -> ABC-type amino acid transport system, ATPase component, HisP-type, and ABC transporter membrane protein permease protein ArtM/GltK/GlnP/TcyL/YhdX-like
KUN60009.1, KUN60010.1, KUN60011.1, KUN60012.1, KUN60013.1 -> ABC transporter membrane protein permease protein ArtM/GltK/GlnP/TcyL/YhdX-like, and ABC-type amino acid transport system, ATPase component, HisP-type
KUN66479.1, KUN66480.1, KUN66481.1, metN, KUN66483.1, KUN66484.1, KUN66485.1 -> Mixed, incl. Lipoprotein, and Organic anion transport
KUN74840.1, hutH, KUN73574.1, KUN73575.1, KUN73576.1, KUN73350.1, KUN72536.1, KUN72537.1, KUN71182.1, KUN71183.1, KUN71184.1, KUN71201.1, hutI, KUN70089.1, KUN70090.1, hutU, KUN70093.1, KUN70094.1, KUN70095.1, KUN70096.1, KUN70097.1, KUN70098.1, KUN70099.1, KUN70100.1, KUN70101.1, KUN70102.1, KUN70103.1, KUN69029.1, KUN69034.1, KUN69035.1, KUN69036.1, KUN69037.1, KUN69038.1, KUN69039.1, KUN66419.1, KUN66420.1, KUN65160.1, KUN63695.1, KUN63696.1, KUN63698.1, KUN59682.1, KUN59683.1, KUN59706.1, KUN59385.1, KUN59386.1, KUN59387.1, KUN59108.1, KUN59037.1 -> Mixed, incl. Formate metabolic process, and Glycine betaine transport
KUN74840.1, hutH, KUN73574.1, KUN73575.1, KUN73576.1, KUN71182.1, KUN71183.1, KUN71184.1, KUN71201.1, hutI, KUN70089.1, KUN70090.1, hutU, KUN70093.1, KUN70094.1, KUN70095.1, KUN70096.1, KUN70097.1, KUN70098.1, KUN70099.1, KUN70100.1, KUN70101.1, KUN70102.1, KUN70103.1, KUN69029.1, KUN69034.1, KUN69035.1, KUN69036.1, KUN69037.1, KUN69038.1, KUN69039.1, KUN66419.1, KUN66420.1, KUN65160.1, KUN59682.1, KUN59683.1, KUN59706.1, KUN59385.1, KUN59386.1, KUN59387.1, KUN59108.1, KUN59037.1 -> Mixed, incl. Formate metabolic process, and Glycine betaine transport
KUN73574.1, KUN73575.1, KUN73576.1, KUN70097.1, KUN70098.1, KUN70100.1, KUN70101.1, KUN70102.1, KUN70103.1, KUN69029.1, KUN69034.1, KUN69035.1, KUN69036.1, KUN69037.1, KUN69038.1, KUN69039.1, KUN66419.1, KUN66420.1, KUN59682.1, KUN59683.1, KUN59706.1, KUN59385.1, KUN59386.1, KUN59387.1 -> Mixed, incl. Glycine betaine transport, and ABC-type glycine betaine transport system, substrate-binding domain
KUN73574.1, KUN73575.1, KUN73576.1, KUN70100.1, KUN70101.1, KUN70102.1, KUN70103.1, KUN69029.1, KUN69034.1, KUN69035.1, KUN69036.1, KUN66419.1, KUN66420.1, KUN59682.1, KUN59683.1, KUN59706.1, KUN59385.1, KUN59386.1, KUN59387.1 -> Mixed, incl. Glycine betaine transport, and ABC-type glycine betaine transport system, substrate-binding domain
KUN70100.1, KUN70101.1, KUN70102.1, KUN70103.1, KUN69029.1, KUN59682.1, KUN59683.1, KUN59706.1 -> Mixed, incl. ABC-type glycine betaine transport system, substrate-binding domain, and Glycine betaine transport
KUN73574.1, KUN73575.1, KUN73576.1, KUN66420.1, KUN59387.1 -> Amine transmembrane transporter activity, and Glycine betaine transport ATP-binding subunit
KUN74840.1, hutH, KUN71182.1, KUN71183.1, KUN71184.1, KUN71201.1, hutI, KUN70089.1, KUN70090.1, hutU, KUN70093.1, KUN70094.1, KUN70095.1, KUN70096.1, KUN70099.1, KUN65160.1, KUN59108.1, KUN59037.1 -> Mixed, incl. Formate metabolic process, and Purine nucleobase transport
hutH, hutI, KUN70089.1, KUN70090.1, hutU, KUN70093.1, KUN70094.1, KUN70095.1, KUN70096.1, KUN70099.1, KUN65160.1 -> Mixed, incl. Formate metabolic process, and Peptidase family M20/M25/M40
hutH, hutI, KUN70089.1, KUN70090.1, hutU, KUN70099.1 -> Histidine metabolism, and Aromatic amino acid lyase
pckG, KUN72688.1, ppc, KUN67196.1, KUN60356.1 -> Phosphoenolpyruvate carboxykinase activity, and Pyruvate phosphate dikinase, AMP/ATP-binding
KUN73350.1, KUN72536.1, KUN72537.1, KUN63695.1, KUN63696.1, KUN63698.1 -> Mixed, incl. Purine-cytosine permease Fcy2/21/22, and Uracil catabolic process
KUN74167.1, KUN74168.1, KUN74849.1, KUN73131.1, KUN73434.1, KUN73354.1, KUN72574.1, KUN72575.1, KUN72576.1, KUN72577.1, KUN72578.1, KUN72087.1, KUN71321.1, KUN69204.1, KUN69205.1, KUN67836.1, KUN67837.1, KUN67838.1, KUN67839.1, KUN67840.1, KUN67841.1, KUN67285.1, KUN64579.1, KUN64712.1, KUN64713.1, KUN60353.1, KUN60394.1, KUN59686.1, menC, KUN59688.1, KUN59689.1, KUN59690.1, KUN59691.1, KUN59692.1, KUN59693.1, KUN59151.1, KUN58959.1, KUN58960.1, KUN57869.1, KUN57870.1, KUN57871.1, KUN57907.1, KUN57908.1, KUN57909.1, KUN57910.1 -> Mixed, incl. PucR C-terminal helix-turn-helix domain, and NodB homology domain
KUN73131.1, KUN73434.1, KUN73354.1, KUN72574.1, KUN72575.1, KUN72576.1, KUN72577.1, KUN72578.1, KUN72087.1, KUN71321.1, KUN67285.1, KUN64579.1, KUN64712.1, KUN64713.1, KUN60353.1, KUN60394.1, KUN59686.1, menC, KUN59688.1, KUN59689.1, KUN59690.1, KUN59691.1, KUN59692.1, KUN59693.1, KUN59151.1, KUN58959.1, KUN58960.1, KUN57907.1, KUN57908.1, KUN57909.1, KUN57910.1 -> Mixed, incl. PucR C-terminal helix-turn-helix domain, and NodB homology domain
KUN73354.1, KUN72087.1, KUN71321.1, KUN67285.1, KUN64579.1, KUN64712.1, KUN64713.1, KUN60353.1, KUN59686.1, menC, KUN59688.1, KUN59689.1, KUN59690.1, KUN59691.1, KUN59692.1, KUN59693.1 -> Mixed, incl. PucR C-terminal helix-turn-helix domain, and Death on curing protein
KUN59686.1, menC, KUN59688.1, KUN59689.1, KUN59690.1, KUN59691.1, KUN59692.1, KUN59693.1 -> Mixed, incl. Death on curing protein, and Lon protease (S16) C-terminal proteolytic domain
KUN73354.1, KUN72087.1, KUN71321.1, KUN64579.1, KUN60353.1 -> PucR C-terminal helix-turn-helix domain
KUN73131.1, KUN73434.1, KUN72574.1, KUN72575.1, KUN72576.1, KUN72577.1, KUN72578.1, KUN60394.1, KUN59151.1, KUN58959.1, KUN58960.1, KUN57907.1, KUN57908.1, KUN57909.1, KUN57910.1 -> Mixed, incl. NodB homology domain, and Penicillinase repressor
KUN73131.1, KUN73434.1, KUN60394.1, KUN59151.1, KUN58959.1, KUN58960.1, KUN57907.1, KUN57908.1, KUN57909.1, KUN57910.1 -> NodB homology domain, and Penicillinase repressor
KUN73131.1, KUN73434.1, KUN60394.1, KUN59151.1, KUN58959.1 -> NodB homology domain
KUN74567.1, KUN74759.1, KUN73854.1, KUN72852.1, pfp, KUN71010.1, KUN71089.1, pgk, tpiA, tal, KUN71099.1, eno, prs, gpmA, KUN67863.1, pfkA, KUN66038.1, KUN63644.1, KUN62122.1, pgi-2, tal-2, KUN61524.1, KUN61259.1, eno-2, KUN58632.1, KUN58650.1, pfp-2, pfkA-2, KUN57652.1 -> Glycolysis, and Transketolase or transaldolase activity
KUN72574.1, KUN72575.1, KUN72576.1, KUN72577.1, KUN72578.1 -> Mixed, incl. Penicillinase repressor, and Protein of unknown function DUF6153
KUN69204.1, KUN69205.1, KUN67836.1, KUN67837.1, KUN67838.1, KUN67839.1, KUN67840.1, KUN67841.1, KUN57869.1, KUN57870.1, KUN57871.1 -> Mixed, incl. Pyridoxamine 5-phosphate oxidase, and B3/4 domain
KUN67836.1, KUN67837.1, KUN67839.1, KUN67840.1, KUN67841.1 -> Mixed, incl. B3/4 domain, and Transglutaminase-like superfamily
KUN74567.1, KUN73854.1, KUN71010.1, KUN71089.1, pgk, tpiA, tal, KUN71099.1, eno, gpmA, KUN67863.1, KUN62122.1, pgi-2, tal-2, KUN61524.1, eno-2, KUN58632.1, KUN58650.1, KUN57652.1 -> Glycolysis, and Glyceraldehyde-3-phosphate dehydrogenase, type I
KUN74386.1, KUN73634.1, KUN73635.1, KUN73636.1, KUN73790.1, KUN73793.1, KUN73794.1, KUN73795.1, KUN73482.1, KUN73483.1, KUN73484.1, KUN73513.1, KUN73514.1, KUN73515.1, KUN73516.1, KUN73517.1, KUN73155.1, KUN73156.1, rex, KUN73452.1, KUN73420.1, KUN73421.1, KUN73422.1, KUN72817.1, KUN72818.1, KUN72819.1, KUN72957.1, KUN72825.1, KUN72826.1, KUN72659.1, KUN72660.1, KUN70050.1, KUN69756.1, KUN69757.1, KUN69092.1, KUN64849.1, KUN64850.1, KUN64853.1, KUN65134.1, KUN59156.1, KUN59157.1, KUN58974.1, KUN58975.1, KUN58153.1, KUN57947.1, KUN57948.1, AQJ46_45780, KUN57733.1, KUN51303.1, KUN51305.1 -> Mixed, incl. RNA polymerase sigma-70 like, and Anti-sigma factor, zinc-finger domain superfamily
KUN74386.1, KUN73634.1, KUN73635.1, KUN73636.1, KUN73790.1, KUN73793.1, KUN73794.1, KUN73795.1, KUN73513.1, KUN73514.1, KUN73515.1, KUN73516.1, KUN73517.1, KUN73155.1, KUN73156.1, rex, KUN73452.1, KUN73420.1, KUN73421.1, KUN73422.1, KUN72825.1, KUN72826.1, KUN72659.1, KUN72660.1, KUN70050.1, KUN69756.1, KUN69757.1, KUN69092.1, KUN59156.1, KUN59157.1, KUN58974.1, KUN58975.1, KUN58153.1, KUN57947.1, KUN57948.1, AQJ46_45780, KUN57733.1, KUN51303.1, KUN51305.1 -> Mixed, incl. RNA polymerase sigma-70 like, and Anti-sigma factor, zinc-finger domain superfamily
KUN74386.1, KUN73634.1, KUN73635.1, KUN73636.1, KUN73513.1, KUN73514.1, KUN73515.1, KUN73516.1, KUN73517.1, KUN73155.1, KUN73156.1, rex, KUN73452.1, KUN73420.1, KUN73421.1, KUN73422.1, KUN72825.1, KUN72826.1, KUN72659.1, KUN72660.1, KUN70050.1, KUN69756.1, KUN69757.1, KUN69092.1, KUN59156.1, KUN59157.1, KUN58974.1, KUN58975.1, KUN57947.1, KUN57948.1, AQJ46_45780, KUN57733.1, KUN51303.1, KUN51305.1 -> Mixed, incl. RNA polymerase sigma-70 like, and Anti-sigma factor, zinc-finger domain superfamily
KUN74386.1, KUN73155.1, KUN73156.1, rex, KUN73452.1, KUN73420.1, KUN73421.1, KUN73422.1, KUN72825.1, KUN72826.1, KUN72659.1, KUN72660.1, KUN69756.1, KUN69757.1, KUN69092.1, KUN59156.1, KUN59157.1, KUN58974.1, KUN58975.1, KUN57947.1, KUN57948.1, AQJ46_45780, KUN57733.1, KUN51303.1, KUN51305.1 -> Mixed, incl. RNA polymerase sigma-70 like, and Anti-sigma factor, zinc-finger domain superfamily
KUN74386.1, KUN73155.1, KUN73156.1, KUN72825.1, KUN72826.1, KUN72659.1, KUN72660.1, KUN69092.1, KUN59156.1, KUN59157.1, KUN58974.1, KUN58975.1, KUN57947.1, KUN57948.1, AQJ46_45780, KUN57733.1, KUN51303.1, KUN51305.1 -> RNA polymerase sigma-70 like, and Anti-sigma factor, zinc-finger domain superfamily
KUN74386.1, KUN72659.1, KUN72660.1, KUN69092.1, KUN57947.1, KUN57948.1, AQJ46_45780, KUN57733.1, KUN51303.1, KUN51305.1 -> Anti-sigma factor, zinc-finger domain superfamily, and RNA polymerase sigma-70 like
KUN74386.1, KUN57947.1, KUN57948.1, AQJ46_45780, KUN57733.1 -> Mixed, incl. Anti-sigma-K factor rskA, and RNA polymerase sigma-G type, actinobacteria
KUN71089.1, pgk, eno, gpmA, KUN62122.1, pgi-2, tal-2, KUN61524.1, eno-2, KUN58632.1, KUN58650.1, KUN57652.1 -> Glycolysis, and Glyceraldehyde-3-phosphate dehydrogenase, type I
rex, KUN73452.1, KUN73420.1, KUN73421.1, KUN73422.1 -> Mixed, incl. Response to redox state, and Glutathione oxidoreductase activity
KUN71089.1, pgk, eno, KUN62122.1, eno-2, KUN57652.1 -> Enolase, and Glycolysis
KUN73513.1, KUN73514.1, KUN73515.1, KUN73516.1, KUN73517.1, KUN70050.1 -> Peptidoglycan recognition protein, and Sigma-70, region 4
KUN73790.1, KUN73793.1, KUN73794.1, KUN73795.1, KUN58153.1 -> Mixed, incl. Class I-like SAM-dependent O-methyltransferase, and Putative zinc-finger
